Mycobacterium ulcerans ATCC 19423

Carbohydrate-active enzymes of this genome, by CAZy family (locus or protein name [GenBank protein]).
Taxonomy ID: 1809
Lineage: cellular organisms; Bacteria; Bacillati; Actinomycetota; Actinomycetes; Mycobacteriales; Mycobacteriaceae; Mycobacterium; group; Mycobacterium ulcerans
Glycoside Hydrolases (GH) in 33 proteins; GlycosylTransferases (GT) in 39 proteins; Carbohydrate Esterases (CE) in 14 proteins; Carbohydrate-Binding Modules (CBM) in 9 proteins

GH3
  MJO63_20205 [ULP51134.1]
GH5
  MJO63_08460 [ULP53146.1]
GH13
  MJO63_10915 [ULP53479.1]
  MJO63_24320 (TreS) [ULP51748.1]
  MJO63_07100 [ULP52944.1]
  MJO63_14475 (fragment) [ULP50346.1]
  MJO63_18215 (TreY) [ULP50850.1]
  MJO63_06165 [ULP52809.1]
GH15
  MJO63_07505 [ULP53004.1]
GH16
  MJO63_24050 [ULP51707.1]
GH18
  MJO63_09150 (fragment) [ULP53951.1]
GH29
  MJO63_11370 [ULP53544.1]
GH38
  MJO63_22330 [ULP51447.1]
GH57
  MJO63_16265 [ULP54105.1]
GH64
  MJO63_09805 [ULP53325.1]
GH65+CBM32
  MJO63_15245 (fragment) [ULP50447.2]
GH76
  MJO63_00520 [ULP52029.1]
GH77
  MJO63_10425 (MalQ) [ULP53407.1]
GH183
  MJO63_09980 [ULP53353.1]
  MJO63_04275 [ULP52530.1]
GHnc
  MJO63_01040 [ULP52100.1]
  MJO63_23590 [ULP51632.1]
  MJO63_23495 [ULP51619.1]
  MJO63_06760 [ULP52896.1]
  MJO63_11855 [ULP53606.1]
  MJO63_11050 [ULP53497.1]
  MJO63_07215 [ULP52960.1]
  MJO63_25565 [ULP51935.1]
  MJO63_02775 [ULP52329.1]
GT1
  MJO63_08950 [ULP53206.1]
  MJO63_25060 [ULP51860.1]
GT2
  MJO63_18355 [ULP50872.1]
  MJO63_04760 [ULP52596.1]
  MJO63_25280 [ULP51895.1]
  MJO63_22855 [ULP51522.1]
  MJO63_18420 [ULP50880.1]
  MJO63_18385 (fragment) [ULP50875.1]
  MJO63_22125 (MftF) [ULP51412.1]
  MJO63_00450 [ULP52019.1]
  MJO63_13770 [ULP50244.1]
GT4
  MJO63_23250 (MshA) [ULP51581.1]
  MJO63_09600 [ULP53297.1]
  MJO63_23755 [ULP51659.1]
  MJO63_20405 [ULP51161.1]
  MJO63_22765 [ULP51507.1]
  MJO63_08105 (PimB) [ULP53094.1]
  MJO63_16270 [ULP54106.1]
GT20
  MJO63_05555 [ULP52721.1]
GT26
  MJO63_23695 [ULP51648.1]
GT28
  MJO63_08335 (MurG) [ULP53128.1]
GT35
  MJO63_06170 [ULP52810.1]
GT39
  MJO63_23640 [ULP51639.1]
GT51
  MJO63_04525 (Pona2) [ULP52563.1]
  MJO63_00330 [ULP52003.1]
GT53
  MJO63_25185 [ULP51880.1]
  MJO63_25180 [ULP51879.1]
  MJO63_25190 (EmbB) [ULP51881.1]
GT81
  MJO63_21235 [ULP51277.1]
GT83
  MJO63_17870 [ULP50805.1]
GT85
  MJO63_25175 [ULP51878.1]
GT87
  MJO63_08140 [ULP53099.1]
  MJO63_21020 [ULP51247.1]
GT89
  MJO63_25265 [ULP51892.1]
GT119
  MJO63_08330 (FtsW) [ULP53127.1]
  MJO63_00105 [ULP51971.1]
GTnc
  MJO63_09330 (AftC) [ULP53261.1]
GTnc+GT4
  MJO63_23710 [ULP51650.1]
CE1
  MJO63_24305 [ULP51745.1]
  MJO63_11075 [ULP53501.1]
  MJO63_25255 [ULP51890.1]
  MJO63_25260 [ULP51891.1]
CE4
  MJO63_03255 [ULP52396.1]
  MJO63_14110 (PuuE) [ULP50295.1]
CE5
  MJO63_21735 [ULP51349.1]
  MJO63_11640 [ULP54005.1]
  MJO63_21740 [ULP51350.1]
  MJO63_04105 [ULP52510.1]
  MJO63_17975 [ULP50817.1]
CE9
  MJO63_18780 (NagA) [ULP50927.1]
CE14
  MJO63_20965 (MshB) [ULP51238.1]
  MJO63_03190 (McA) [ULP52385.1]
CBM2
  MJO63_11810 [ULP54008.1]
CBM2+CBM2
  MJO63_02305 [ULP52267.1]
CBM2+CBM2+GH18
  MJO63_20945 [ULP51235.1]
CBM13
  MJO63_06595 [ULP52874.1]
CBM48+GH13
  MJO63_18220 (TreZ) [ULP50851.1]
  MJO63_06160 (GlgB) [ULP52808.1]
  MJO63_18210 (GlgX) [ULP50849.1]
CBM50
  MJO63_07230 [ULP52963.1]